MapMan bin: Amino acid metabolism > glutamate group amino acid biosynthesis > glutamate-derived amino acids > ornithine > N2-acetylornithine deacetylase
Species: Cucumis sativus
Database: MapMan bin assignment (MapMan store resource 536)
Identifier: 4.1.1.1.6
Parent bin: Amino acid metabolism > glutamate group amino acid biosynthesis > glutamate-derived amino acids > ornithine

Genes assigned to this bin (2):
- csav3_3g049270
- csav3_3g049280
